Organism: Buttiauxella warmboldiae. Proteins placed by automatic annotation (unreviewed entries).

Member. Genes: mpaA (EHN07_00440, A0A3N5EE23)
  L-alanyl-gamma-D-glutamyl-meso-2,6-diaminopimelate + H2O = L-alanyl-D-glutamate + meso-2,6-diaminopimelate [RHEA:28398]

Pathway: peptidoglycan degradation (cell wall degradation) in Buttiauxella warmboldiae.
